Phenylpropanoid biosynthesis

Organism: Olea europaea
Source: Plant Reactome R-OEU-1119316; GO: phenylpropanoid biosynthetic process (GO:0009699)

Inferred computationally, by protein orthology, from the curated rice pathway; names of forms and residue numbers follow that pathway's proteins.

Part of: Secondary metabolism

Steps, following the curated links (steps without a link are placed after those that make their inputs):

(1) 4-coumaroyl-CoA+shikimate+coumaroyl-CoA->4-coumaroylshikimate+coenzyme A
4-coumaroyl-CoA + SKM + coumaroyl-CoA → 4-coumaroylshikimate + CoA-SH
Location: cytosol
Catalysed by: Homologues of hydroxycinnamoyl-CoA:shikimate/quinate hydroxycinnamoyltransferase (LOC_OS02G39850.1), acyltransferase activity, transferring groups other than amino-acyl groups (EC 2.3.1)
Where:
  SKM = shikimic acid
  4-coumaroylshikimate = 4-coumaroylshikimic acid
  CoA-SH = coenzyme A(4-)
  Homologues of hydroxycinnamoyl-CoA:shikimate/quinate hydroxycinnamoyltransferase (LOC_OS02G39850.1) = any of OE9A046309, OE9A091592, OE9A100422
Next: step 2

(2) 4-coumaroylshikimate+NADPH+O2->caffeoylshikimate+NADP++H2O
4-coumaroylshikimate + NADPH + H+ + O2 → caffeoylshikimate + NADP+ + H2O
Location: cytosol
Catalysed by: Homologues of 5-O-(4-coumaroyl)-D-quinate 3'-monooxygenase (LOC_OS05G41440.1), monooxygenase activity
Where:
  Homologues of 5-O-(4-coumaroyl)-D-quinate 3'-monooxygenase (LOC_OS05G41440.1) = any of OE9A028296, OE9A003772
Next: step 3

(3) caffeoylshikimate+coenzyme A->caffeoyl-CoA+shikimate
caffeoylshikimate + CoA-SH → caffeoyl-CoA + SKM
Location: cytosol
Catalysed by: Homologues of hydroxycinnamoyl-CoA:shikimate/quinate hydroxycinnamoyltransferase (LOC_OS02G39850.1), acyltransferase activity, transferring groups other than amino-acyl groups (EC 2.3.1)

(4) 4-coumaroyl-CoA+quinate+coumaroyl-CoA->4-coumaroylquinate+coenzyme A
4-coumaroyl-CoA + quinate + coumaroyl-CoA → 4-coumaroylquinate + CoA-SH
Location: cytosol
Catalysed by: Homologues of hydroxycinnamoyl-CoA:shikimate/quinate hydroxycinnamoyltransferase (LOC_OS02G39850.1), acyltransferase activity, transferring groups other than amino-acyl groups (EC 2.3.1)
Where:
  quinate = (-)-quinic acid
Next: step 5

(5) 4-coumaroylquinate+NADPH+O2->caffeoylquinate+NADP++H2O
4-coumaroylquinate + NADPH + H+ + O2 → caffeoylquinate + NADP+ + H2O
Location: cytosol
Catalysed by: Homologues of 5-O-(4-coumaroyl)-D-quinate 3'-monooxygenase (LOC_OS05G41440.1), monooxygenase activity
Next: step 6

(6) caffeoylquinate+coenzyme A->caffeoyl-CoA+quinate
caffeoylquinate + CoA-SH → caffeoyl-CoA + quinate
Location: cytosol
Catalysed by: Homologues of hydroxycinnamoyl-CoA:shikimate/quinate hydroxycinnamoyltransferase (LOC_OS02G39850.1), acyltransferase activity, transferring groups other than amino-acyl groups (EC 2.3.1)

(7) 4-coumaroyl-CoA+coumaroyl-CoA+NADPH->coumaraldehyde+NADP++coenzyme A
4-coumaroyl-CoA + coumaroyl-CoA + NADPH + H+ → coumaraldehyde + NADP+ + CoA-SH
Location: cytosol
Catalysed by: Homologues of cinnamoyl-CoA reductase (LOC_OS08G34280.1), cinnamoyl-CoA reductase (NADP+) activity (EC 1.2.1.44)
Where:
  Homologues of cinnamoyl-CoA reductase (LOC_OS08G34280.1) = any of OE9A065230, OE9A058366, OE9A041360
Next: step 8

(8) coumaraldehyde+NADPH->coumaryl-alcohol+NADP+
coumaraldehyde + NADPH + H+ → coumaryl-alcohol + NADP+
Location: cytosol

(9) feruloyl-CoA+NADPH->coniferyl aldehyde+NADP++coenzyme A
feruloyl-CoA + NADPH → coniferyl aldehyde + NADP+ + CoA-SH
Location: cytosol
Catalysed by: Homologues of cinnamoyl-CoA reductase (LOC_OS08G34280.1), cinnamoyl-CoA reductase (NADP+) activity (EC 1.2.1.44)
Where:
  feruloyl-CoA = trans-feruloyl-CoA
Next: step 10, step 11

(10) coniferyl aldehyde+NADPH+O2->5-hydroxy-coniferaldehyde+NADP++H2O
NADPH + O2 + H+ + coniferyl aldehyde → 5-hydroxy-coniferaldehyde + NADP+ + H2O
Location: cytosol
Catalysed by: Homologues of cytochrome P450 (LOC_OS10G36848.1), monooxygenase activity
Where:
  Homologues of cytochrome P450 (LOC_OS10G36848.1) = any of OE9A064584, OE9A108287

(11) coniferyl aldehyde+NADPH->coniferyl alcohol+NADP+
coniferyl aldehyde + NADPH + H+ → coniferyl alcohol + NADP+
Location: cytosol
Catalysed by: Homologues of cinnamyl alcohol dehydrogenase (LOC_OS02G09490.1), cinnamyl-alcohol dehydrogenase activity (EC 1.1.1.195)
Where:
  coniferyl alcohol = coniferol
  Homologues of cinnamyl alcohol dehydrogenase (LOC_OS02G09490.1) = any of OE9A031636, OE9A001130, OE9A104326, OE9A012346, OE9A110923

(12) sinapaldehyde+NADPH->sinapyl-alcohol+NADP+
sinapaldehyde + NADPH + H+ → sinapyl-alcohol + NADP+
Location: cytosol
Catalysed by: Homologues of cinnamyl alcohol dehydrogenase (LOC_OS02G09490.1), cinnamyl-alcohol dehydrogenase activity (EC 1.1.1.195)
Where:
  sinapaldehyde = (E)-sinapaldehyde

Participating genes (15): OE9A001130, OE9A003772, OE9A012346, OE9A028296, OE9A031636, OE9A041360, OE9A046309, OE9A058366, OE9A064584, OE9A065230, OE9A091592, OE9A100422, OE9A104326, OE9A108287, OE9A110923